Pathway: Drug metabolism - other enzymes - Bufo gargarizans (Asiatic toad)
KEGG pathway bgar00983
Organism: Bufo gargarizans (Asiatic toad) (Eukaryotes > Animals > Amphibians > Anura)
Projected from a reference pathway through KEGG orthologs, so not all of it need apply to this organism.
Class: Metabolism > Xenobiotics biodegradation and metabolism

[Reactions]
- Capecitabine (JAN/USP/INN) => 5'-Deoxy-5-fluorocytidine. Capecitabine + H2O <=> 5'-Deoxy-5-fluorocytidine + 1-Pentanol + CO2 (R08220, EC 3.1.1.1). Catalysed by carboxylesterase 1: 122920097, 122920098; carboxylesterase 2: 122921027, 122921028, 122921029, 122920938, 122920439, 122920466, 122922357.
- 5'-Deoxy-5-fluorocytidine => Doxifluridine (JP19/INN). 5'-Deoxy-5-fluorocytidine + H2O <=> 5'-Deoxy-5-fluorouridine + Ammonia (R08221, EC 3.5.4.5). Catalysed by cytidine deaminase: CDA (122927054).
- Doxifluridine (JP19/INN) => Fluorouracil (JP19/USP/INN). 5'-Deoxy-5-fluorouridine + Orthophosphate <=> 5-FU + 5-Deoxyribose-1-phosphate (R08222, EC 2.4.2.4). Catalysed by thymidine phosphorylase: TYMP (122929741).
- Fluorouracil (JP19/USP/INN) => 5,6-Dihydro-5-fluorouracil. 5-FU + NADPH + H+ <=> 5,6-Dihydro-5-fluorouracil + NADP+ (R08226, EC 1.3.1.2). Catalysed by dihydropyrimidine dehydrogenase (NADP+): DPYD (122944045).
- 5,6-Dihydro-5-fluorouracil => alpha-Fluoro-beta-ureidopropionic acid. 5,6-Dihydro-5-fluorouracil + H2O <=> alpha-Fluoro-beta-ureidopropionic acid (R08227, EC 3.5.2.2). Catalysed by dihydropyrimidinase: DPYS (122937949).
- alpha-Fluoro-beta-ureidopropionic acid => alpha-Fluoro-beta-alanine. alpha-Fluoro-beta-ureidopropionic acid + H2O <=> alpha-Fluoro-beta-alanine + CO2 + Ammonia (R08228, EC 3.5.1.6). Catalysed by beta-ureidopropionase: UPB1 (122924424).
- Fluorouracil (JP19/USP/INN) <=> 5-Fluorouridine. 5-FU + alpha-D-Ribose 1-phosphate <=> 5-Fluorouridine + Orthophosphate (R08229, EC 2.4.2.3). Catalysed by uridine phosphorylase: UPP2 (122945665), UPP1 (122939262).
- 5-Fluorouridine => 5-Fluorouridine monophosphate. 5-Fluorouridine + ATP <=> 5-Fluorouridine monophosphate + ADP (R08232, EC 2.7.1.48). Catalysed by uridine kinase: 122922670, UCK2 (122943402), 122919949, UCK1 (122946487), UCKL1 (122940267).
- 5-Fluorouridine monophosphate => 5-Fluorouridine diphosphate. ATP + 5-Fluorouridine monophosphate <=> ADP + 5-Fluorouridine diphosphate (R11891, EC 2.7.4.14). Catalysed by UMP-CMP kinase: CMPK1 (122943315).
- 5-Fluorouridine diphosphate => 5-Fluorodeoxyuridine diphosphate. 5-Fluorodeoxyuridine diphosphate + Thioredoxin disulfide + H2O <=> 5-Fluorouridine diphosphate + Thioredoxin (R11893, EC 1.17.4.1). Catalysed by ribonucleoside-diphosphate reductase subunit M1: RRM1 (122945033); ribonucleoside-diphosphate reductase subunit M2: RRM2 (122934708), RRM2B (122937737), 122941736.
- 5-Fluorodeoxyuridine diphosphate => 5-Fluorodeoxyuridine triphosphate. ATP + 5-Fluorodeoxyuridine diphosphate <=> ADP + 5-Fluorodeoxyuridine triphosphate (R11895, EC 2.7.4.6). Catalysed by nucleoside-diphosphate kinase: NME6 (122929739), NME7 (122930300), NME3 (122944917), NME4 (122945183), 122945674.
- 5-Fluorodeoxyuridine triphosphate => 5-Fluorodeoxyuridine monophosphate. 5-Fluorodeoxyuridine triphosphate + H2O <=> 5-Fluorodeoxyuridine monophosphate + Diphosphate (R11896, EC 3.6.1.23). Catalysed by dUTP diphosphatase: DUT (122929635).
- 5-Fluorodeoxyuridine monophosphate => 5-Fluorodeoxyuridine diphosphate. ATP + 5-Fluorodeoxyuridine monophosphate <=> ADP + 5-Fluorodeoxyuridine diphosphate (R11892, EC 2.7.4.14). Catalysed by UMP-CMP kinase: CMPK1.
- 5-Fluorouridine diphosphate => 5-Fluorouridine triphosphate. ATP + 5-Fluorouridine diphosphate <=> ADP + 5-Fluorouridine triphosphate (R11894, EC 2.7.4.6). Catalysed by nucleoside-diphosphate kinase: NME6, NME7, NME3, NME4, 122945674.
- Fluorouracil (JP19/USP/INN) <=> Floxuridine (USP/INN). 5-FU + 2-Deoxy-D-ribose 1-phosphate <=> 5-Fluorodeoxyuridine + Orthophosphate (R08230, EC 2.4.2.4). Catalysed by thymidine phosphorylase: TYMP.
- Floxuridine (USP/INN) => 5-Fluorodeoxyuridine monophosphate. 5-Fluorodeoxyuridine + ATP <=> 5-Fluorodeoxyuridine monophosphate + ADP (R08233, EC 2.7.1.21). Catalysed by thymidine kinase: TK2 (122920853).
- Fluorouracil (JP19/USP/INN) => 5-Fluorouridine monophosphate. 5-FU + 5-Phospho-alpha-D-ribose 1-diphosphate <=> 5-Fluorouridine monophosphate + Diphosphate (R08231, EC 2.4.2.10). Catalysed by uridine monophosphate synthetase: UMPS (122942077), 122938569.
- Mercaptopurine (INN) => 6-Thiourate. 6-Mercaptopurine + 2 H2O + 2 Oxygen <=> 6-Thiourate + 2 Hydrogen peroxide (R08235, EC 1.17.3.2). Catalysed by xanthine dehydrogenase/oxidase: XDH (122936166).
- Mercaptopurine (INN) => 6-Methylmercaptopurine. 6-Mercaptopurine + S-Adenosyl-L-methionine <=> 6-Methylmercaptopurine + S-Adenosyl-L-homocysteine (R08236, EC 2.1.1.67). Catalysed by thiopurine S-methyltransferase: TPMT (122937878).
- 6-Methylmercaptopurine => 6-Methylthiopurine 5'-monophosphate ribonucleotide. 6-Methylmercaptopurine + 5-Phospho-alpha-D-ribose 1-diphosphate <=> 6-Methylthiopurine 5'-monophosphate ribonucleotide + Diphosphate (R08238, EC 2.4.2.8). Catalysed by hypoxanthine phosphoribosyltransferase: HPRT1 (122946107).
- Mercaptopurine (INN) => 6-Thioinosine-5'-monophosphate. 6-Mercaptopurine + 5-Phospho-alpha-D-ribose 1-diphosphate <=> 6-Thioinosine-5'-monophosphate + Diphosphate (R08237, EC 2.4.2.8). Catalysed by hypoxanthine phosphoribosyltransferase: HPRT1.
- 6-Thioinosine-5'-monophosphate => 6-Methylthiopurine 5'-monophosphate ribonucleotide. 6-Thioinosine-5'-monophosphate + S-Adenosyl-L-methionine <=> 6-Methylthiopurine 5'-monophosphate ribonucleotide + S-Adenosyl-L-homocysteine (R08239, EC 2.1.1.67). Catalysed by thiopurine S-methyltransferase: TPMT.
- 6-Thioinosine-5'-monophosphate => 6-Thioxanthine 5'-monophosphate. 6-Thioinosine-5'-monophosphate + NAD+ + H2O <=> 6-Thioxanthine 5'-monophosphate + NADH + H+ (R08240, EC 1.1.1.205). Catalysed by IMP dehydrogenase: IMPDH2 (122943449), IMPDH1 (122927764).
- 6-Thioxanthine 5'-monophosphate => 6-Thioguanosine monophosphate. 6-Thioxanthine 5'-monophosphate + ATP + L-Glutamine + H2O <=> 6-Thioguanosine monophosphate + AMP + Diphosphate + L-Glutamate (R08244, EC 6.3.5.2). Catalysed by GMP synthase (glutamine-hydrolysing): GMPS (122933732).
- 6-Thioguanosine monophosphate => 6-Methylthioguanosine monophosphate. 6-Thioguanosine monophosphate + S-Adenosyl-L-methionine <=> 6-Methylthioguanosine monophosphate + S-Adenosyl-L-homocysteine (R08246, EC 2.1.1.67). Catalysed by thiopurine S-methyltransferase: TPMT.
- 6-Mercaptopurine ribonucleoside triphosphate => 6-Thioinosine-5'-monophosphate. 6-Mercaptopurine ribonucleoside triphosphate + H2O <=> 6-Thioinosine-5'-monophosphate + Diphosphate (R08243, EC 3.6.1.66). Catalysed by XTP/dITP diphosphohydrolase: ITPA (122943790).
- Tioguanine (INN) => 6-Thioguanosine monophosphate. Thioguanine + 5-Phospho-alpha-D-ribose 1-diphosphate <=> 6-Thioguanosine monophosphate + Diphosphate (R08245, EC 2.4.2.8). Catalysed by hypoxanthine phosphoribosyltransferase: HPRT1.
- N-Acetylisoniazid => Isonicotinic acid + Acetylhydrazine. N-Acetylisoniazid + H2O <=> Acetylhydrazine + Isonicotinic acid (R08249, EC 3.1.1.1). Catalysed by carboxylesterase 1: 122920097, 122920098.
- Hepatotoxins => R-S-Glutathione. Hepatotoxins + Glutathione <=> R-S-Glutathione (R11905, EC 2.5.1.18). Catalysed by glutathione S-transferase: 122934282, 122934287, 122941881, 122934571, 122943244, MGST1 (122928550), MGST3 (122943897), 122944419, 122932407, 122932734, 122932920, 122933354, GSTM4 (122933355), 122941117, 122933813, 122941639; glutathione S-transferase P: 122941806, 122941870, 122942122, 122942123, 122942312, 122942405, 122940742, 122940804, 122940968, 122941147, 122941285, 122941320, 122941536, 122942121.
- Isoniazid (JP19/USP/INN) => Hydrazine + Isonicotinic acid. Isoniazid + H2O <=> Isonicotinic acid + Hydrazine (R08251, EC 3.1.1.1). Catalysed by carboxylesterase 1: 122920097, 122920098.
- Irinotecan (INN) => SN-38. Irinotecan + H2O <=> SN-38 + 1,4'-Bipiperidine-1'-carboxylic acid (R08255, EC 3.1.1.1). Catalysed by carboxylesterase 1: 122920097, 122920098; carboxylesterase 2: 122921027, 122921028, 122921029, 122920938, 122920439, 122920466, 122922357.
- SN-38 => SN38 glucuronide. SN-38 + UDP-glucuronate <=> SN38 glucuronide + UDP (R08259, EC 2.4.1.17). Catalysed by glucuronosyltransferase: 122944480, 122944920.
- SN38 glucuronide => SN-38. SN38 glucuronide + H2O <=> SN-38 + D-Glucuronate (R08260, EC 3.2.1.31). Catalysed by beta-glucuronidase: GUSB (122931655).
- NPC => SN-38. NPC + H2O <=> SN-38 + 4-Amino-1-piperidinecarboxylic acid (R08258, EC 3.1.1.1). Catalysed by carboxylesterase 1: 122920097, 122920098; carboxylesterase 2: 122921027, 122921028, 122921029, 122920938, 122920439, 122920466, 122922357.
- Isoniazid (JP19/USP/INN) => Isonicotinoyl radical. Isoniazid + Hydrogen peroxide <=> Isonicotinoyl radical + Diimine + 2 H2O (R11906, EC 1.11.2.2). Catalysed by myeloperoxidase: 122931700, 122931701, 122931839, 122931840, 122932447, 122932595, 122940269.

[Compounds on the reference map, across all species]
NAD+; NADP+; R-S-Glutathione; 6-Mercaptopurine; 5-Fluorodeoxyuridine monophosphate; 6-Thioinosine-5'-monophosphate; Hydrazine; Fluoroacetate; Azathioprine; Isoniazid; Isonicotinic acid; Acetylhydrazine; N-Acetylisoniazid; Thioguanine; 5-FU; SN-38; SN38 glucuronide; 5-Fluorodeoxyuridine; Capecitabine; Tegafur; 5'-Deoxy-5-fluorouridine; Carmofur; APC; NPC; 6-Thiourate; 6-Methylmercaptopurine; 6-Methylthiopurine 5'-monophosphate ribonucleotide; 6-Mercaptopurine ribonucleoside 5'-diphosphate; 6-Mercaptopurine ribonucleoside triphosphate; 6-Thioxanthine 5'-monophosphate; 6-Thioguanosine monophosphate; 6-Methylthioguanosine monophosphate; 1-Methyl-4-nitroimidazole; N,N'-Diacetylhydrazine; Isonicotinylglycine; Isoniazid pyruvate; Isoniazid alpha-ketoglutaric acid; 5,6-Dihydro-5-fluorouracil; alpha-Fluoro-beta-ureidopropionic acid; alpha-Fluoro-beta-alanine; 5-Fluorouridine; 5-Fluorouridine monophosphate; 5'-Deoxy-5-fluorocytidine; Irinotecan; 5-Fluorouridine diphosphate; 5-Fluorouridine triphosphate; 5-Fluorodeoxyuridine diphosphate; 5-Fluorodeoxyuridine triphosphate; Isonicotinoyl radical; Hepatotoxins; Isonicotinoyl-NAD adduct; Isonicotinoyl-NADP adduct
